beta-Alanine metabolism in Brucella ovis (strain ATCC 25840 / 63/290 / NCTC 10512)
Subsystem of Path2Models BMID000000141488, a genome-scale metabolic model of Brucella ovis (strain ATCC 25840 / 63/290 / NCTC 10512). It holds 16 reactions and 21 genes.
The model assigns no subsystems; reactions are grouped by the KEGG pathway of their KEGG reaction, so a group may be only a fragment of its pathway. Arrows are two-way because the pipeline did not curate directions.

reaction | equation | compartment | EC | gene rule | PMID
MNXR55842_i: Propanoyl-CoA:(acceptor) 2,3-oxidoreductase | H(+) + propionyl-CoA(4-) + FAD <=> H(+) + FADH2 + acryloyl-CoA(4-) | intracellular | 1.3.8.7, 1.3.99.3 | BOV_RS02120 [BOV_0420] | -
MNXR4458_i: 3-Hydroxypropionyl-CoA hydro-lyase | H2O + acryloyl-CoA(4-) <=> 3-hydroxypropanoyl-CoA(4-) | intracellular | 4.2.1.116, 4.2.1.17 | BOV_RS10315 [BOV_2097] or BOV_RS14105 [BOV_A0744] or MetaCyc_GH2V_2094_MONOMER | -
MNXR160_i: R03158 | H(+) + CoA + 3-hydroxypropanoate <=> 3-hydroxypropanoyl-CoA(4-) + H2O | intracellular | 3.1.2.4 | - | -
MNXR4088_i: (R)-Pantoate:beta-alanine ligase (AMP-forming) | H(+) + diphosphate(3-) + AMP + (R)-pantothenate <=> beta-alanine zwitterion + ATP + (R)-pantoate | intracellular | 6.3.2.1 | panC [BOV_0346] or MetaCyc_GH2V_344_MONOMER | -
MNXR738_i: L-Alanine:3-oxopropanoate aminotransferase | 3-oxopropanoate + L-alanine zwitterion <=> beta-alanine zwitterion + pyruvate | intracellular | 2.6.1.18 | BOV_RS14745 [BOV_A0868] or MetaCyc_GH2V_2962_MONOMER | -
MNXR855_i: L-aspartate 1-carboxy-lyase (beta-alanine-forming) | H(+) + L-aspartate(1-) <=> CO(2) + beta-alanine zwitterion | intracellular | 4.1.1.11, 4.1.1.15 | gad [BOV_A0309] | -
MNXR938_i: 3-aminopropanal:NAD+ oxidoreductase | H2O + 3-ammoniopropanal + NAD(+) <=> 2 H(+) + NADH(2-) + beta-alanine zwitterion | intracellular | 1.2.1.-, 1.2.1.19, 1.2.1.3, 1.2.1.5, 1.2.1.8 | adh [BOV_0194] or BOV_RS00985 [BOV_0201] or BOV_RS13540 [BOV_A0631] or amaB [BOV_A0851] or BOV_RS15205 [BOV_A0956] | -
MNXR32735_i: beta-alanine:2-oxoglutarate aminotransferase | 3-oxopropanoate + L-glutamate <=> beta-alanine zwitterion + 2-oxoglutarate | intracellular | 2.6.1.19, 2.6.1.55 | BOV_RS14745 [BOV_A0868] | -
MNXR5290_i: N-Carbamoyl-beta-alanine amidohydrolase | 2 H(+) + H2O + N-carbamoyl-beta-alaninate <=> CO(2) + beta-alanine zwitterion + NH4(+) | intracellular | 3.5.1.6 | - | -
MNXR3607_i: 3-Oxopropanoate:NAD+ oxidoreductase (decarboxylating, CoA-acetylating) | CoA + 3-oxopropanoate + NAD(+) <=> NADH(2-) + CO(2) + acetyl-CoA(4-) | intracellular | 1.2.1.-, 1.2.1.18, 1.2.1.27 | BOV_RS08660 [BOV_1765] or MetaCyc_GH2V_1763_MONOMER | -
MNXR5704_i: 3-Oxopropanoate:NADP+ oxidoreductase (decarboxylating, CoA-acetylating) | CO(2) + acetyl-CoA(4-) + NADPH <=> CoA + 3-oxopropanoate + NADP(+) | intracellular | 1.2.1.-, 1.2.1.18 | BOV_RS08660 [BOV_1765] | -
MNXR161_i: 3-hydroxypropanoate:NAD+ oxidoreductase | H(+) + NADH(2-) + 3-oxopropanoate <=> NAD(+) + 3-hydroxypropanoate | intracellular | 1.1.1.59 | MetaCyc_GH2V_2993_MONOMER | -
MNXR337_i: 4-aminobutanal:NAD+ 1-oxidoreductase | H2O + 4-ammoniobutanal + NAD(+) <=> 2 H(+) + NADH(2-) + 4-aminobutanoate | intracellular | 1.2.1.-, 1.2.1.19, 1.2.1.3 | adh [BOV_0194] or BOV_RS00985 [BOV_0201] or BOV_RS13540 [BOV_A0631] or amaB [BOV_A0851] or BOV_RS15205 [BOV_A0956] | -
MNXR5810_i: 5,6-Dihydrouracil:NAD+ oxidoreductase | H(+) + NADH(2-) + uracil <=> 5,6-dihydrouracil + NAD(+) | intracellular | 1.3.1.1 | MetaCyc_GH2V_294_MONOMER | -
MNXR1580_i: 5,6-Dihydrouracil amidohydrolase | H2O + 5,6-dihydrouracil <=> H(+) + N-carbamoyl-beta-alaninate | intracellular | 3.5.2.2 | hydA [BOV_0292] or MetaCyc_GH2V_2731_MONOMER or MetaCyc_GH2V_290_MONOMER | -
MNXR1810_i: 5,6-Dihydrouracil:NADP+ oxidoreductase | H(+) + uracil + NADPH <=> NADP(+) + 5,6-dihydrouracil | intracellular | 1.3.1.1, 1.3.1.2 | MetaCyc_GH2V_294_MONOMER | -